5-phospho-alpha-D-ribose 1-diphosphate biosynthesis in Sodalis glossinidius str. 'morsitans'

Class: Metabolic intermediate biosynthesis. Proteins placed by automatic annotation (unreviewed entries).

Sub-pathway: 5-phospho-alpha-D-ribose 1-diphosphate from D-ribose 5-phosphate (route I)
Step 1 of 1: ribose-phosphate diphosphokinase (EC 2.7.6.1). Genes: prs (SG1880, Q2NRS0)
  D-ribose 5-phosphate + ATP = 5-phospho-alpha-D-ribose 1-diphosphate + AMP + H(+) [RHEA:15609]
